One subsystem of EMBL GEMs Oleibacter marinus DSM 24913, a genome-scale metabolic model of Oleibacter marinus DSM 24913: 35 reactions and 22 genes.
The model file names no subsystems; reactions are grouped by the subsystem or pathway that their identifiers have in BiGG, VMH, KEGG or MetaCyc, so a group may be only a fragment of its pathway.

1. 3-deoxy -D-manno-octulosonic -acid 8-phosphate synthase, EC 2.5.1.55
   D-Arabinose 5-phosphate + H2O + Phosphoenolpyruvate → 3-Deoxy-D-manno-octulosonate 8-phosphate + Phosphate  (cytosol)
   Genes: WP_068444465.1

2. 3-deoxy-manno-octulosonate-8-phosphatase, EC 3.1.3.45
   H2O + 3-Deoxy-D-manno-octulosonate 8-phosphate → 3-Deoxy-D-manno-2-octulosonate + Phosphate  (cytosol)
   Genes: WP_076517976.1

3. 3-deoxy-manno-octulosonate cytidylyltransferase, EC 2.7.7.38
   CTP + 3-Deoxy-D-manno-2-octulosonate → CMP-3-deoxy-D-manno-octulosonate + Diphosphate  (cytosol)
   Genes: WP_076517973.1

4. 3-deoxy-D-manno-octulosonic acid transferase, EC 2.4.99.12
   CMP-3-deoxy-D-manno-octulosonate + 2,3,2'3'-Tetrakis(beta-hydroxymyristoyl)-D-glucosaminyl-1,6-beta-D-glucosamine 1,4'-bisphosphate → CMP + H+ + KDO-lipid IV(A)  (cytosol)
   Genes: WP_084188605.1

5. 3-deoxy-D-manno-octulosonic acid transferase, EC 2.4.99.13
   CMP-3-deoxy-D-manno-octulosonate + KDO-lipid IV(A) → CMP + H+ + KDO(2)-lipid IV(A)  (cytosol)
   Genes: WP_084188605.1

6. Endotoxin Synthesis (lauroyl transferase), EC 2.3.1.241
   Dodecanoyl-ACP (n-C12:0ACP) + KDO(2)-lipid IV(A) → Acyl carrier protein + KDO(2)-lipid IV(A) with laurate  (cytosol)
   Genes: WP_076514397.1

7. UDP-N-acetylglucosamine acyltransferase, EC 2.3.1.129
   (R)-3-Hydroxytetradecanoyl-[acyl-carrier protein] + UDP-N-acetyl-D-glucosamine ⇌ Acyl carrier protein + UDP-3-O-(3-hydroxytetradecanoyl)-N-acetylglucosamine  (cytosol)
   Genes: WP_076518024.1 or (WP_068441653.1 and WP_076518024.1)

8. UDP-3-O-acetylglucosamine deacetylase, EC 3.5.1.108
   H2O + UDP-3-O-(3-hydroxytetradecanoyl)-N-acetylglucosamine → Acetate + UDP-3-O-(3-hydroxytetradecanoyl)-D-glucosamine  (cytosol)
   Genes: WP_068436112.1

9. UDP-3-O-(3-hydroxymyristoyl)glucosamine acyltransferase, EC 2.3.1.191
   (R)-3-Hydroxytetradecanoyl-[acyl-carrier protein] + UDP-3-O-(3-hydroxytetradecanoyl)-D-glucosamine → Acyl carrier protein + H+ + UDP-2,3-bis(3-hydroxytetradecanoyl)glucosamine  (cytosol)
   Genes: WP_068441130.1

10. Lipid A disaccaride synthase, EC 2.4.1.182
   2,3-Bis(3-hydroxytetradecanoyl)-beta-D-glucosaminyl 1-phosphate + UDP-2,3-bis(3-hydroxytetradecanoyl)glucosamine → H+ + Lipid A Disaccharide + UDP  (cytosol)
   Genes: WP_068441138.1

11. Tetraacyldisaccharide 4'kinase, EC 2.7.1.130
   ATP + Lipid A Disaccharide → ADP + H+ + 2,3,2'3'-Tetrakis(beta-hydroxymyristoyl)-D-glucosaminyl-1,6-beta-D-glucosamine 1,4'-bisphosphate  (cytosol)
   Genes: WP_076517937.1

12. UDP-sugar hydrolase, EC 3.6.1.54
   H2O + UDP-2,3-bis(3-hydroxytetradecanoyl)glucosamine → 2 H+ + 2,3-Bis(3-hydroxytetradecanoyl)-beta-D-glucosaminyl 1-phosphate + UMP  (cytosol)
   Genes: WP_076517927.1

13. Endotoxin Synthesis (myristoyl transferase), EC 2.3.1.243
   KDO(2)-lipid IV(A) with laurate + Myristoyl-ACP (n-C14:0ACP) → Acyl carrier protein + KDO(2)-lipid (A)  (cytosol)

14. Heptosyltransferase I (LPS core synthesis), EC 2.4
   ADP-L-glycero-D-manno-heptose + KDO(2)-lipid (A) → ADP + H+ + Heptosyl-kdo2-lipidA  (cytosol)
   Genes: WP_076514753.1

15. Heptosyltransferase II (LPS core synthesis), EC 2
   ADP-L-glycero-D-manno-heptose + Heptosyl-kdo2-lipidA → ADP + H+ + Heptosyl-heptosyl-kdo2-lipidA  (cytosol)

16. Glucosyltransferase (LPS core synthesis) (glucosyl-(1->4Hep1)-heptosyl-(1->3)-heptosyl-(1->5)-kdo2-lipidA)
   Heptosyl-heptosyl-kdo2-lipidA + UDPglucose → H+ + UDP + Glucosyl-heptosyl-heptosyl-kdo2-lipidA  (cytosol)

17. Heptosyltransferase (LPS core synthesis) (heptosyl-(1->3Hep2)-glucosyl-(1->4Hep1)-heptosyl-(1->3)-heptosyl-(1->5)-kdo2-lipidA)
   ADP-L-glycero-D-manno-heptose + Glucosyl-heptosyl-heptosyl-kdo2-lipidA → ADP + H+ + Heptosyl-glucosyl-heptosyl-heptosyl-kdo2-lipidA  (cytosol)

18. Geobacter metallireucens modelified lipid A transport via ABC system (periplasm)
   ATP [cytosol] + H2O [cytosol] + Heptosyl-glucosyl-heptosyl-heptosyl-kdo2-lipidA [cytosol] → ADP [cytosol] + H+ [cytosol] + Phosphate [cytosol] + Heptosyl-glucosyl-heptosyl-heptosyl-kdo2-lipidA [periplasm]
   Genes: WP_076517428.1

19. 4-amino-4-deoxy-L-arabinotransferase (LPS lipid A modification, periplasmic face of membrane))
   Undecaprenyl phosphate-4-amino-4-deoxy-L-arabinose + Heptosyl-glucosyl-heptosyl-heptosyl-kdo2-lipidA → Undecaprenyl phosphate + 4-Amino-4-deoxy-L-arabinose modified core oligosaccharide lipid A (G. metallireducens, variant 1)  (periplasm)
   Genes: WP_084188694.1

20. G. metallireducens core lipid A transport via ABC system (periplasm to extracellular)
   ATP [cytosol] + H2O [cytosol] + 4-Amino-4-deoxy-L-arabinose modified core oligosaccharide lipid A (G. metallireducens, variant 1) [periplasm] → ADP [cytosol] + H+ [cytosol] + Phosphate [cytosol] + 4-Amino-4-deoxy-L-arabinose modified core oligosaccharide lipid A (G. metallireducens, variant 1) [extracellular space]

21. Undecaprenyl phosphate transport (cytoplasm to periplasm)
   Undecaprenyl phosphate [periplasm] → Undecaprenyl phosphate [cytosol]

22. Lipid A transport via ABC system (periplasm)
   ATP [cytosol] + H2O [cytosol] + KDO(2)-lipid (A) [cytosol] → ADP [cytosol] + H+ [cytosol] + Phosphate [cytosol] + KDO(2)-lipid (A) [periplasm]
   Genes: WP_076514795.1 or WP_076517428.1

23. Lipid A transport via vector (periplasm to extracellular)
   KDO(2)-lipid (A) [periplasm] → KDO(2)-lipid (A) [extracellular space]

24. Endotoxin Synthesis (palmitoleoyl ACP)
   Cis-hexadec-9-enoyl-[acyl-carrier protein] (n-C16:1) + KDO(2)-lipid IV(A) → Acyl carrier protein + KDO(2)-lipid IV(A) with palmitoleoyl  (cytosol)
   Genes: WP_076514397.1

25. Endotoxin Synthesis (myristoyl transferase)
   KDO(2)-lipid IV(A) with palmitoleoyl + Myristoyl-ACP (n-C14:0ACP) → Acyl carrier protein + Cold adapted KDO(2)-lipid (A)  (cytosol)

26. Lipid (cold) A transport via ABC system (periplasm)
   ATP [cytosol] + H2O [cytosol] + Cold adapted KDO(2)-lipid (A) [cytosol] → ADP [cytosol] + H+ [cytosol] + Phosphate [cytosol] + Cold adapted KDO(2)-lipid (A) [periplasm]
   Genes: WP_076514795.1

27. Cold lipid A transport via vector (periplasm to extracellular)
   Cold adapted KDO(2)-lipid (A) [periplasm] → Cold adapted KDO(2)-lipid (A) [extracellular space]

28. Sedoheptulose 7-phosphate isomerase, EC 5.3.1.28
   Sedoheptulose 7-phosphate → D-Glycero-D-manno-heptose 7-phosphate  (cytosol)
   Genes: WP_068438731.1 or WP_084188573.1

29. D-glycero-D-manno-heptose 7-phosphate kinase
   ATP + D-Glycero-D-manno-heptose 7-phosphate → ADP + D-Glycero-D-manno-heptose 1,7-bisphosphate + H+  (cytosol)
   Genes: WP_076514556.1

30. D-glycero-D-manno-heptose 1,7-bisphosphate phosphatase
   D-Glycero-D-manno-heptose 1,7-bisphosphate + H2O → D-Glycero-D-manno-heptose 1-phosphate + Phosphate  (cytosol)

31. D-glycero-D-manno-hepose 1-phosphate adenyltransferase, EC 2.7.7.70
   ATP + D-Glycero-D-manno-heptose 1-phosphate + H+ → ADP-D-glycero-D-manno-heptose + Diphosphate  (cytosol)
   Genes: WP_076514556.1

32. ADP-D-glycero-D-manno-heptose epimerase, EC 5.1.3.20
   ADP-D-glycero-D-manno-heptose → ADP-L-glycero-D-manno-heptose  (cytosol)
   Genes: WP_076514396.1

33. UDP-glucuronate C-4'' decarboxylase, EC 1.1.1.305
   Nicotinamide adenine dinucleotide + UDP-D-glucuronate → CO2 + Nicotinamide adenine dinucleotide - reduced + UDP-4-keto-pyranose  (cytosol)
   Genes: WP_076514952.1

34. UDP-4''-ketopentose:UDP-4-amino-4-deoxy-L-arabinose aminotransferase, EC 2.6.1.87
   L-Glutamate + UDP-4-keto-pyranose ⇌ 2-Oxoglutarate + Uridine 5''-diphospho-{beta}-4-deoxy-4-amino-L-arabinose  (cytosol)
   Genes: WP_076514955.1

35. Transport (cytoplasm to periplasm)
   Undecaprenyl phosphate-4-amino-4-deoxy-L-arabinose [cytosol] → Undecaprenyl phosphate-4-amino-4-deoxy-L-arabinose [periplasm]

Genes: WP_076514396.1, WP_076514397.1, WP_076517428.1, WP_076514556.1, WP_076514753.1, WP_076517973.1, WP_076517976.1, WP_068444465.1, WP_084188694.1, WP_076514795.1, WP_068441138.1, WP_084188605.1, WP_068438731.1, WP_084188573.1, WP_076517937.1, WP_068441130.1, WP_076518024.1, WP_068441653.1, WP_076514952.1, WP_076514955.1, WP_068436112.1, WP_076517927.1

Subsystem: Lipopolysaccharide Biosynthesis / Recycling